Oxidative phosphorylation - Caulobacter flavus
KEGG pathway cfh00190
Organism: Caulobacter flavus (Prokaryotes > Bacteria > Alphaproteobacteria > Caulobacter)
Projected from a reference pathway through KEGG orthologs, so not all of it need apply to this organism.
Class: Metabolism > Energy metabolism

Reactions
  Succinate + Quinone => Fumarate + Hydroquinone. Quinone + Succinate <=> Hydroquinone + Fumarate (R02164, EC 1.3.5.1). Catalysed by succinate dehydrogenase flavoprotein subunit: C1707_07970; succinate dehydrogenase iron-sulfur subunit: C1707_07975; succinate dehydrogenase cytochrome b subunit: sdhC (C1707_07960); succinate dehydrogenase membrane anchor subunit: sdhD (C1707_07965).
  Ubiquinone + NADH + H+ => Ubiquinol + NAD+. Ubiquinone + NADH + H+ + 4 H+ <=> Ubiquinol + NAD+ + 4 H+ (R11945, EC 7.1.1.2). Catalysed by NADH-quinone oxidoreductase subunit A: C1707_16905; NADH-quinone oxidoreductase subunit B: C1707_16910; NADH-quinone oxidoreductase subunit C: C1707_16915; NADH-quinone oxidoreductase subunit D: C1707_16920; NADH-quinone oxidoreductase subunit E: C1707_16930; NADH-quinone oxidoreductase subunit F: C1707_16945; NADH-quinone oxidoreductase subunit G: C1707_16950; NADH-quinone oxidoreductase subunit H: C1707_16955; NADH-quinone oxidoreductase subunit I: C1707_16965; NADH-quinone oxidoreductase subunit J: C1707_16970; NADH-quinone oxidoreductase subunit K: C1707_16975; NADH-quinone oxidoreductase subunit L: C1707_16980; NADH-quinone oxidoreductase subunit M: C1707_16985; NADH-quinone oxidoreductase subunit N: C1707_16990.

Other genes on the map
  C1707_17760: FAD-dependent oxidoreductase [K03885; EC 1.6.5.9]
  petA (C1707_10540): ubiquinol-cytochrome c reductase iron-sulfur subunit [K00411; EC 7.1.1.8]
  C1707_10545: cytochrome b [K00412]
  C1707_10550: cytochrome c1 [K00413]
  C1707_07320: protoheme IX farnesyltransferase [K02257; EC 2.5.1.141]
  cyoD (C1707_18055): cytochrome o ubiquinol oxidase subunit IV [K02300]
  C1707_07335: cytochrome c oxidase subunit 3 [K02276; EC 7.1.1.9]
  ctaD (C1707_07315): cytochrome c oxidase subunit I [K02274; EC 7.1.1.9]
  C1707_15255: cytochrome ubiquinol oxidase subunit I [K15408; EC 7.1.1.9]
  coxB (C1707_07310): cytochrome c oxidase subunit II [K02275; EC 7.1.1.9]
  coxB (C1707_15260): cytochrome c oxidase subunit II [K02275; EC 7.1.1.9]
  C1707_07330: cytochrome c oxidase assembly protein [K02258]
  C1707_22290: heme A synthase [K02259; EC 1.17.99.9]
  cyoC (C1707_18060): cytochrome o ubiquinol oxidase subunit III [K02299]
  cyoB (C1707_18065): cytochrome o ubiquinol oxidase subunit I [K02298; EC 7.1.1.3]
  cyoA (C1707_18070): ubiquinol oxidase subunit II [K02297; EC 7.1.1.3]
  C1707_10840: cytochrome d terminal oxidase subunit 1 [K00425; EC 7.1.1.7]
  cydB (C1707_10845): cytochrome d ubiquinol oxidase subunit II [K00426; EC 7.1.1.7]
  C1707_10850: cytochrome bd-I oxidase subunit CydX [K00424; EC 7.1.1.7]
  C1707_03020: cytochrome c family protein [K08738]
  C1707_14280: cytochrome c family protein [K08738]
  C1707_03855: F0F1 ATP synthase subunit alpha [K02111; EC 7.1.2.2, 7.2.2.1]
  atpD (C1707_03845): F0F1 ATP synthase subunit beta [K02112; EC 7.1.2.2, 7.2.2.1]
  C1707_03850: F0F1 ATP synthase subunit gamma [K02115]
  C1707_03860: F0F1 ATP synthase subunit delta [K02113]
  atpC (C1707_03835): ATP synthase F1 subunit epsilon [K02114]
  C1707_09040: F0F1 ATP synthase subunit A [K02108]
  C1707_09050: hypothetical protein [K02109]
  C1707_09055: ATP F0F1 synthase subunit B [K02109]
  C1707_09045: F0F1 ATP synthase subunit C [K02110]
  C1707_06170: inorganic diphosphatase [K01507; EC 3.6.1.1]
  C1707_17460: RNA degradosome polyphosphate kinase [K00937; EC 2.7.4.1]
  ppk2 (C1707_07495): polyphosphate kinase 2 [K22468; EC 2.7.4.34]

Compounds on the reference map, across all species
H2O; ATP; NAD+; NADH; Oxygen; ADP; Orthophosphate; Diphosphate; Succinate; H+; Fumarate; Triphosphate

Modules complete in this genome
  Cytochrome bd ubiquinol oxidase (M00153)
  NADH:quinone oxidoreductase, prokaryotes (M00144)
  Succinate dehydrogenase, prokaryotes (M00149)
  Cytochrome bc1 complex respiratory unit (M00151)
  Cytochrome c oxidase, prokaryotes (M00155)
  Cytochrome o ubiquinol oxidase (M00417)
  F-type ATPase, prokaryotes and chloroplasts (M00157)
